GDP-L-galactose biosynthesis

Organism: Salvia miltiorrhiza Bunge
Source: RedsageCyc enzyme list, placed on PMN pathways by enzyme name (computationally predicted pathway/genome database)
The source copy stores no step order; order and directions below are inferred from shared metabolites.

Identifier: PWY-5115
Pathway class: GDP-sugar Biosynthesis
Linked pathways: GDP-α-D-mannose -> GDP-mannose biosynthesis; GDP-β-L-galactose -> L-ascorbate biosynthesis I (L-galactose pathway)
Evidence in the reference record: computational

Summary (from the reference record of this pathway):
General Information: GDP-L-galactose is a nucleotide-sugar that is used as biosynthetic precursor of L-galactosyl residues in polysaccharides and oligosaccharides in plants [PMID 15134748, 14991405]. The L-galactosyl residues of cell wall polysaccharides, as well as those of glycoproteins only represent relatively minor components of those compounds, which helps explain the relative scarcity of information available concerning their biosynthesis. Importantly, GDP-L-galactose is also used in L-ascorbate biosynthesis I (L-galactose pathway) in plants. Enzymatic steps: The key enzyme for the conversion of GDP-D-mannose to GDP-L-galactose is the bifunctional GDP-D-mannose 3",5"-epimerase (GME) which catalyzes the reversible, dual epimerization of GDP-D-mannose into both GDP-L-galactose and GDP-L-gulose [PMID 12954627, 16413588].

Reactions in order:
1. GDP-β-L-gulose <=> GDP-α-D-mannose (EC 5.1.3; RXN-7771)
   no enzyme is linked to this step in the database
2. GDP-α-D-mannose <=> GDP-β-L-galactose (EC 5.1.3.18; RXN-1882)
   enzyme: GDP-D-mannose:GDP-L-gulose epimerase, encoded by SMIL_00003273

Genes (1): SMIL_00003273
